Pathway: Viral life cycle - HIV-1 - Siniperca chuatsi (mandarin fish)
KEGG pathway schu03250
Organism: Siniperca chuatsi (mandarin fish) (Eukaryotes > Animals > Fishes > other Teleostei)
The steps and any description are KEGG's general ones. This genome's genes are matched to them by orthology.
Class: Genetic Information Processing > Information processing in viruses

Interactions and regulation (reference wiring, genes placed by orthology)
- hgs binds tsg101a.
- ppiaa group (ppiaa, 122865973 [PPIA], 122865974 [PPIA], 122865975 [PPIA]) binds tnpo3.
- tnpo3 binds cpsf6/122882073 [CPSF6_7].
- cpsf6/122882073 [CPSF6_7] binds tnpo3.
- tnpo3 binds ppiaa group.
- ran binds xpo1a/xpo1b.
- aff4 binds cdk9, ccnt1/ccnt2a/122872216 [CCNT], ell2 group (ell2, ell, 122862077 [ELL], 122874374 [ELL], 122877780 [ELL]) and mllt3/122877407 [MLLT1_3].
- cdk9 phosphorylates nelfa/nelfb/nelfcd and supt4h1/supt5h.

Genes
- furinb (122875585): furin [K01349; EC 3.4.21.75]
- furina (122881109): furin [K01349; EC 3.4.21.75]
- cdk9 (122865663): cyclin-dependent kinase 9 [K02211; EC 2.7.11.22, 2.7.11.23]
- 122865973: peptidyl-prolyl cis-trans isomerase-like [K03767; EC 5.2.1.8]
- 122865974: peptidyl-prolyl cis-trans isomerase-like [K03767; EC 5.2.1.8]
- 122865975: peptidyl-prolyl cis-trans isomerase-like [K03767; EC 5.2.1.8]
- ppiaa (122876796): peptidyl-prolyl cis-trans isomerase A [K03767; EC 5.2.1.8]
- 122881269: C-C chemokine receptor type 1-like [K04180]
- cxcr4b (122886155): C-X-C chemokine receptor type 4b [K04189]
- 122886615: C-X-C chemokine receptor type 4-like [K04189]
- ep300a (122867407): histone acetyltransferase p300 isoform X1 [K04498; EC 2.3.1.48]
- 122868808: LOW QUALITY PROTEIN: CREB-binding protein-like [K04498; EC 2.3.1.48]
- ep300b (122869593): LOW QUALITY PROTEIN: histone acetyltransferase p300 [K04498; EC 2.3.1.48]
- crebbpa (122873931): CREB-binding protein isoform X1 [K04498; EC 2.3.1.48]
- kat2b (122864821): histone acetyltransferase KAT2B [K06062; EC 2.3.1.48]
- kat2a (122869131): histone acetyltransferase KAT2A [K06062; EC 2.3.1.48]
- cd4-1 (122882046): T-cell surface glycoprotein CD4 [K06454]
- ran (122880298): GTP-binding nuclear protein Ran [K07936]
- pin1 (122873361): peptidyl-prolyl cis-trans isomerase NIMA-interacting 1 [K09578; EC 5.2.1.8]
- 122862101: microtubule-associated protein 1S-like isoform X1 [K10429]
- map1b (122866160): microtubule-associated protein 1B [K10429]
- map1ab (122874621): microtubule-associated protein 1B [K10429]
- map1sa (122877735): microtubule-associated protein 1B isoform X1 [K10429]
- map1aa (122880240): microtubule-associated protein 1A isoform X1 [K10429]
- 122865394: SWI/SNF-related matrix-associated actin-dependent regulator of chromatin subfamily B member 1-like [K11648]
- smarcb1a (122875743): SWI/SNF-related matrix-associated actin-dependent regulator of chromatin subfamily B member 1-A [K11648]
- ranbp2 (122885192): E3 SUMO-protein ligase RanBP2 [K12172; EC 2.3.2.-]
- hgs (122869092): hepatocyte growth factor-regulated tyrosine kinase substrate [K12182]
- tsg101a (122875105): tumor susceptibility 101a [K12183]
- 122875362: charged multivesicular body protein 4c-like isoform X1 [K12194]
- chmp4ba (122882414): charged multivesicular body protein 4b [K12194]
- 122882723: charged multivesicular body protein 4b-like [K12194]
- chmp6b (122868006): charged multivesicular body protein 6 [K12195]
- 122869362: charged multivesicular body protein 6-like [K12195]
- vps4a (122875359): vacuolar protein-sorting-associated protein 4 [K12196]
- 122877171: vacuolar protein-sorting-associated protein 4 [K12196]
- vps4b (122887135): vacuolar protein-sorting-associated protein 4 [K12196]
- pdcd6ip (122864363): programmed cell death 6-interacting protein isoform X1 [K12200]
- xpo1a (122873140): exportin-1 [K14290]
- xpo1b (122884921): exportin-1 isoform X1 [K14290]
- nup153 (122863910): nuclear pore complex protein Nup153 [K14296]
- cpsf6 (122871412): cleavage and polyadenylation specificity factor subunit 6/7 [K14398]
- 122882073: cleavage and polyadenylation specificity factor subunit 6/7 [K14398]
- 122862285: interferon-induced GTP-binding protein Mx [K14754]
- supt4h1 (122888681): transcription elongation factor SPT4 [K15171]
- supt5h (122878679): transcription elongation factor SPT5 [K15172]
- nelfa (122870024): negative elongation factor A [K15179]
- nelfb (122876072): negative elongation factor B [K15180]
- nelfcd (122867386): negative elongation factor C/D [K15181]
- 122862077: RNA polymerase II elongation factor ELL-like [K15183]
- ell2 (122864060): RNA polymerase II elongation factor ELL2 [K15183]
- 122874374: RNA polymerase II elongation factor ELL [K15183]
- 122877780: RNA polymerase II elongation factor ELL2-like [K15183]
- ell (122878098): RNA polymerase II elongation factor ELL [K15183]
- aff4 (122888760): AF4/FMR2 family member 4 [K15185]
- mllt3 (122870521): protein AF-9 isoform X1 [K15187]
- 122877407: protein ENL-like isoform X1 [K15187]
- 122872216: cyclin T [K15188]
- ccnt1 (122882554): cyclin T [K15188]
- ccnt2a (122885258): cyclin T [K15188]
- tnpo3 (122870964): transportin-3 [K15436]
- 122864046: protein bicaudal D [K18739]
- 122871189: protein bicaudal D [K18739]
- bicd1a (122875041): protein bicaudal D [K18739]
- zgc:162200 (122883139): protein bicaudal D [K18739]
- 122883396: protein bicaudal D [K18739]
- samhd1a (122882822): deoxynucleoside triphosphate triphosphohydrolase SAMHD1 [K22544; EC 3.1.5.-]
- psip1a (122873547): PC4 and SFRS1-interacting protein [K25057]
- serinc5 (122876419): serine incorporator 5 [K25655]
- serinc3 (122883968): serine incorporator 3 [K25661]
- fez1 (122888086): fasciculation and elongation protein zeta-1 [K25663]
- mdfic (122871103): MyoD family inhibitor domain-containing protein [K27688]
